D-ribose degradation in Pseudarthrobacter psychrotolerans

Class: Carbohydrate metabolism. Proteins placed by automatic annotation (unreviewed entries).

Sub-pathway: D-ribose 5-phosphate from beta-D-ribopyranose
Step 2 of 2: ribokinase (EC 2.7.1.15). Genes: rbsK (GU243_15280, A0A6P1NP43), rbsK (GU243_21600, A0A6P1NXS3)
  D-ribose + ATP = D-ribose 5-phosphate + ADP + H(+) [RHEA:13697]
